Pectin degradation in Pseudorhodobacter antarcticus

Class: Glycan metabolism. Proteins placed by automatic annotation (unreviewed entries).

Sub-pathway: 2-dehydro-3-deoxy-D-gluconate from pectin
Step 4 of 5: 5-dehydro-4-deoxy-D-glucuronate isomerase (EC 5.3.1.17). Genes: kduI (SAMN05216227_101528, A0A1H8GWD0)
  5-dehydro-4-deoxy-D-glucuronate = 3-deoxy-D-glycero-2,5-hexodiulosonate [RHEA:23896]
